Organism: Brevundimonas basaltis. Proteins placed by automatic annotation (unreviewed entries).

Member: 3-hydroxyacyl-CoA dehydrogenase (EC 1.1.1.35). Genes: HNQ67_002645 (A0A7W8MHX4)
  a (3S)-3-hydroxyacyl-CoA + NAD(+) = a 3-oxoacyl-CoA + NADH + H(+) [RHEA:22432]

Pathway: fatty acid beta-oxidation (lipid metabolism) in Brevundimonas basaltis.
